Nitrogen metabolism - Petroclostridium sp. X23
KEGG pathway petr00910
Organism: Petroclostridium sp. X23 (Prokaryotes > Bacteria > Clostridia > Petroclostridium)
Projected from a reference pathway through KEGG orthologs, so not all of it need apply to this organism.
Class: Metabolism > Energy metabolism

[Reactions]
  Nitrogen => Ammonia. 16 ATP + Nitrogen + 8 Reduced ferredoxin + 8 H+ + 16 H2O <=> 16 Orthophosphate + 16 ADP + 8 Oxidized ferredoxin + 2 Ammonia + Hydrogen (R05185, EC 1.18.6.1). Catalysed by nitrogenase molybdenum-iron protein alpha chain: nifD (QKW49_14015); nitrogenase iron protein NifH: nifH (QKW49_14030), QKW49_23510; nitrogenase molybdenum-iron protein beta chain: nifK (QKW49_14010).
  Ammonia => L-Glutamine. ATP + L-Glutamate + Ammonia <=> ADP + Orthophosphate + L-Glutamine (R00253, EC 6.3.1.2). Catalysed by glutamine synthetase: QKW49_06010, glnA (QKW49_11690).
  L-Glutamate <=> Ammonia. L-Glutamate + NAD+ + H2O <=> 2-Oxoglutarate + Ammonia + NADH + H+ (R00243, EC 1.4.1.2). Catalysed by glutamate dehydrogenase: QKW49_24225.
  L-Glutamate <=> Ammonia. L-Glutamate + NADP+ + H2O <=> 2-Oxoglutarate + Ammonia + NADPH + H+ (R00248, EC 1.4.1.13, 1.4.1.4). Catalysed by glutamate dehydrogenase (NADP+): gdhA (QKW49_11710); glutamate synthase (NADPH) large chain: gltB (QKW49_11705); glutamate synthase (NADPH) small chain: gltA (QKW49_09945), QKW49_11700.
  L-Glutamine => L-Glutamate. 2 L-Glutamate + NADP+ <=> L-Glutamine + 2-Oxoglutarate + NADPH + H+ (R00114, EC 1.4.1.13). Catalysed by glutamate synthase (NADPH) large chain: gltB; glutamate synthase (NADPH) small chain: gltA, QKW49_11700.
  CO2 => HCO3-. HCO3- + H+ <=> CO2 + H2O (R10092, EC 4.2.1.1). Catalysed by carbonic anhydrase: QKW49_25240.
  Hydroxylamine => Ammonia. Ammonia + NAD+ + H2O <=> Hydroxylamine + NADH + H+ (R00143, EC 1.7.99.1). Catalysed by hydroxylamine reductase: hcp (QKW49_20110).
  2-Nitropropane => Nitrite. Ethylnitronate + Oxygen + Reduced FMN <=> Acetaldehyde + Nitrite + FMN + H2O (R00025, EC 1.13.12.16). Catalysed by nitronate monooxygenase: QKW49_13005.

[Modules complete in this genome]
  Nitrogen fixation, nitrogen => ammonia (M00175)
